RNA processing > mRNA sequestration > mRNA endoribonuclease (G3BP)
Panicum hallii, MapMan bin assignment (PLAZA 5.0)

Identifier: 16.8.1
Parent bin: RNA processing > mRNA sequestration

Genes assigned to this bin (5):
- Pahal.2G432600
- Pahal.7G114200
- Pahal.9G428700
- Pahal.7G114300
- Pahal.7G215800
